Pathway: Carotenoid biosynthesis - Bipolaris zeicola
KEGG pathway bze00906
Organism: Bipolaris zeicola (Eukaryotes > Fungi > Ascomycetes > Dothideomycetes)
Derived from the reference map by orthology, which does not show that the pathway is active here.
Class: Metabolism > Metabolism of terpenoids and polyketides

Lycopene biosynthesis, geranylgeranyl-PP => lycopene (module M00097, complete in this genome)
1) Geranylgeranyl diphosphate => Prephytoene diphosphate. 2 Geranylgeranyl diphosphate <=> Diphosphate + Prephytoene diphosphate (R02065, EC 2.5.1.32). Catalysed by 15-cis-phytoene synthase / lycopene beta-cyclase: COCCADRAFT_96894.
2) Prephytoene diphosphate => 15-cis-Phytoene. Prephytoene diphosphate <=> Diphosphate + 15-cis-Phytoene (R04218, EC 2.5.1.32). Catalysed by 15-cis-phytoene synthase / lycopene beta-cyclase: COCCADRAFT_96894.
3) 15-cis-Phytoene => 15,9'-dicis-Phytofluene. Reaction R09653. No gene is listed for this step.
4) 15,9'-dicis-Phytofluene => 9,15,9'-tricis-zeta-Carotene. Reaction R09654. No gene is listed for this step.
5) 9,15,9'-tricis-zeta-Carotene => 9,9'-dicis-zeta-Carotene. Reaction R09655. No gene is listed for this step.
6) 9,9'-dicis-zeta-Carotene => 7,9,9'-tricis-Neurosporene. Reaction R09656. No gene is listed for this step.
7) 7,9,9'-tricis-Neurosporene => 7,9,7',9'-tetracis-Lycopene. Reaction R09658. No gene is listed for this step.
8) 7,9,7',9'-tetracis-Lycopene => Lycopene. Reaction R07512. No gene is listed for this step.
9) From the product of step 2: 15-cis-Phytoene => all-trans-Phytofluene. 15-cis-Phytoene + Acceptor <=> all-trans-Phytofluene + Reduced acceptor (R09692, EC 1.3.99.30). Catalysed by phytoene desaturase (3,4-didehydrolycopene-forming): COCCADRAFT_96840.
10) all-trans-Phytofluene => all-trans-zeta-Carotene. all-trans-Phytofluene + Acceptor <=> all-trans-zeta-Carotene + Reduced acceptor (R04787, EC 1.3.99.30). Catalysed by phytoene desaturase (3,4-didehydrolycopene-forming): COCCADRAFT_96840.
11) all-trans-zeta-Carotene => all-trans-Neurosporene. all-trans-zeta-Carotene + Reduced acceptor + Oxygen <=> all-trans-Neurosporene + 2 H2O + Acceptor (R04798, EC 1.3.99.30). Catalysed by phytoene desaturase (3,4-didehydrolycopene-forming): COCCADRAFT_96840.
12) all-trans-Neurosporene => Lycopene. all-trans-Neurosporene + Reduced acceptor + Oxygen <=> Lycopene + Acceptor + 2 H2O (R04800, EC 1.3.99.30). Catalysed by phytoene desaturase (3,4-didehydrolycopene-forming): COCCADRAFT_96840.

Neurosporaxanthin biosynthesis, fungi, lycopene => neurosporaxanthin (module M01042, complete in this genome)
1) Lycopene => 3,4-Dehydrolycopene. Lycopene + Reduced acceptor + Oxygen <=> 3,4-Dehydrolycopene + Acceptor + H2O (R07518, EC 1.3.99.30). Catalysed by phytoene desaturase (3,4-didehydrolycopene-forming): COCCADRAFT_96840.
2) 3,4-Dehydrolycopene <=> Torulene (R10508, EC 5.5.1.19). Catalysed by 15-cis-phytoene synthase / lycopene beta-cyclase: COCCADRAFT_96894.
3) Torulene => 4'-Apo-beta,psi-caroten-4'-al. Torulene + Oxygen <=> 4'-Apo-beta,psi-caroten-4'-al + 3-Methyl-2-butenal (R09782, EC 1.13.11.59). Catalysed by torulene dioxygenase: COCCADRAFT_28711.
4) 4'-Apo-beta,psi-caroten-4'-al => Neurosporaxanthin. 4'-Apo-beta,psi-caroten-4'-al + NAD+ + H2O <=> Neurosporaxanthin + NADH + H+ (R09783, EC 1.2.1.82). Catalysed by beta-apo-4'-carotenal oxygenase: COCCADRAFT_101773.

Further reactions
* Lycopene <=> gamma-Carotene (R05341, EC 5.5.1.19). Catalysed by 15-cis-phytoene synthase / lycopene beta-cyclase: COCCADRAFT_96894.
* gamma-Carotene <=> beta-Carotene (R03824, EC 5.5.1.19). Catalysed by 15-cis-phytoene synthase / lycopene beta-cyclase: COCCADRAFT_96894.
* Prephytoene diphosphate => 15-cis-Phytoene. Prephytoene diphosphate <=> all-trans-Phytoene + Diphosphate (R07270, EC 2.5.1.32). Catalysed by 15-cis-phytoene synthase / lycopene beta-cyclase: COCCADRAFT_96894.

Modules complete in this genome
* Lycopene biosynthesis, geranylgeranyl-PP => lycopene (M00097)
* Neurosporaxanthin biosynthesis, fungi, lycopene => neurosporaxanthin (M01042)
